Organism: Mus musculus (translated from human by orthology)
Evidence: text mining, prediction, high-throughput screens or automatic expansion of pathway diagrams; not curated as such by hand

Text-mined or predicted regulation:
Runx1 regulates transcription of [this gene product] [PAZAR, DoRothEA confidence D; PMID 20019798]
Transcription factors without a cited paper, each regulates transcription of [this gene product]: Ctcf, Egr1, Ets1, Foxa1, Tal1, Tfap2c [PAZAR, DoRothEA confidence D]

Target: Ighv1-36
Identifier: A0A0A6YXT2